Organism: Microthyrium microscopicum. Proteins placed by automatic annotation (unreviewed entries).

Sub-pathway: xanthine from guanine
Step 1 of 1: guanine deaminase (EC 3.5.4.3). Genes: BT63DRAFT_431542 (A0A6A6UNJ4)
  guanine + H2O + H(+) = xanthine + NH4(+) [RHEA:14665]

Pathway: guanine degradation (purine metabolism) in Microthyrium microscopicum.
